EMBL GEMs Chryseobacterium caeni DSM 17710: Cysteine Metabolism
Organism: Chryseobacterium caeni DSM 17710
9 reactions and 16 genes.
The model file names no subsystems; reactions are grouped by the subsystem or pathway that their identifiers have in BiGG, VMH, KEGG or MetaCyc, so a group may be only a fragment of its pathway.

1. Alanyl aminopeptidase (cys-gly), EC 3.4.13.18
   Cys-Gly + H2O -> L-Cysteine + Glycine  (cytosol)
   Genes: WP_027382724.1 or WP_027384571.1 or WP_027384704.1 or WP_051230745.1

2. Cysteine Desulfhydrase, EC 4.4.1.8
   L-Cysteine + H2O -> Hydrogen sulfide + Ammonium + Pyruvate  (cytosol)
   Genes: WP_027382787.1 or WP_027383504.1 or WP_027384848.1

3. Cysteine synthase, EC 2.5.1.65
   O-Acetyl-L-serine + Hydrogen sulfide -> Acetate + L-Cysteine + H+  (cytosol)
   Genes: WP_027385091.1

4. Cysteine desulfurase
   L-Cysteine -> L-Alanine + Sulfur  (cytosol)
   Genes: WP_027384704.1

5. Sulfate adenyltransferase, EC 2.7.7.4
   ATP + GTP + H2O + Sulfate -> Adenosine 5'-phosphosulfate + GDP + Phosphate + Diphosphate  (cytosol)
   Genes: WP_027384134.1 or (WP_027384153.1 and WP_027384154.1)

6. Adenylyl-sulfate kinase, EC 2.7.1.25
   Adenosine 5'-phosphosulfate + ATP -> ADP + H+ + 3'-Phosphoadenylyl sulfate  (cytosol)
   Genes: WP_027383401.1 or (WP_027384153.1 and WP_027384154.1)

7. Phosphoadenylyl-sulfate reductase (thioredoxin), EC 1.8.4.8
   3'-Phosphoadenylyl sulfate + Reduced thioredoxin -> 2 H+ + Adenosine 3',5'-bisphosphate + Sulfite + Oxidized thioredoxin  (cytosol)
   Genes: WP_027384703.1

8. 3',5'-bisphosphate nucleotidase, EC 3.1.3.7
   H2O + Adenosine 3',5'-bisphosphate -> AMP + Phosphate  (cytosol)
   Genes: WP_027382964.1

9. Serine O-acetyltransferase, EC 2.3.1.30
   Acetyl-CoA + L-Serine <-> O-Acetyl-L-serine + CoA  (cytosol)
   Genes: WP_027382760.1 or WP_027383088.1

Genes: WP_027383401.1, WP_027384153.1, WP_027384154.1, WP_027382724.1, WP_027384571.1, WP_027384704.1, WP_051230745.1, WP_027382964.1, WP_027382787.1, WP_027383504.1, WP_027384848.1, WP_027385091.1, WP_027384703.1, WP_027384134.1, WP_027382760.1, WP_027383088.1